A KEGG organism pathway
Organism: Chlorocebus sabaeus (green monkey) (Eukaryotes > Animals > Mammals > Primates)
Genes are placed on KEGG's reference pathway by orthology. The organism may not use every step.

[Reactions]
  Caffeine => 1,7-Dimethylxanthine. Caffeine + NADPH + Oxygen + H+ <=> 1,7-Dimethylxanthine + NADP+ + Formaldehyde + H2O (R07939, EC 1.14.14.1). Catalysed by cytochrome P450 family 1 subfamily A2: CYP1A2 (103245329).
  1-Methylxanthine => 1-Methyluric acid. 1-Methylxanthine + H2O + Oxygen <=> 1-Methyluric acid + Hydrogen peroxide (R07942, EC 1.17.3.2). Catalysed by xanthine dehydrogenase/oxidase: XDH (103220539).
  1,3,7-Trimethyluric acid => 3,6,8-Trimethylallantoin. 1,3,7-Trimethyluric acid + Oxygen + 2 H2O <=> 3,6,8-Trimethylallantoin + CO2 + Hydrogen peroxide (R07981, EC 1.7.3.3). Catalysed by urate oxidase: 103224536.
  1,7-Dimethylxanthine <=> 5-Acetylamino-6-formylamino-3-methyluracil (R07940, EC 2.3.1.5). Catalysed by arylamine N-acetyltransferase: NAT1 (103215401), NAT2 (103215403).
  1,7-Dimethylxanthine <=> 1-Methylxanthine (R07943, EC 1.14.14.1). Catalysed by cytochrome P450 family 1 subfamily A2: CYP1A2.
  1,7-Dimethylxanthine <=> 1,7-Dimethyluric acid (R07945, EC 1.14.14.1). Catalysed by cytochrome P450 family 1 subfamily A2: CYP1A2.
  1,7-Dimethylxanthine => 1,7-Dimethyluric acid. 1,7-Dimethylxanthine + Oxygen + H2O <=> 1,7-Dimethyluric acid + Hydrogen peroxide (R07977, EC 1.17.3.2). Catalysed by xanthine dehydrogenase/oxidase: XDH.
  Theobromine => 3,7-Dimethyluric acid. Theobromine + H2O + Oxygen <=> 3,7-Dimethyluric acid + Hydrogen peroxide (R07978, EC 1.17.3.2). Catalysed by xanthine dehydrogenase/oxidase: XDH.
  7-Methylxanthine => 7-Methyluric acid. 7-Methylxanthine + Oxygen + H2O <=> 7-Methyluric acid + Hydrogen peroxide (R07979, EC 1.17.3.2). Catalysed by xanthine dehydrogenase/oxidase: XDH.

Name of this pathway: Caffeine metabolism - Chlorocebus sabaeus (green monkey)
KEGG pathway csab00232
Class: Metabolism > Biosynthesis of other secondary metabolites
